MapMan bin: RNA processing > RNA homeostasis > NMD Nonsense-Mediated Decay
Species: Manihot esculenta
Database: MapMan bin assignment (MapMan store resource 540)
Identifier: 16.4.6
Parent bin: RNA processing > RNA homeostasis
Child terms with annotated genes: RNA processing > RNA homeostasis > NMD Nonsense-Mediated Decay > eRF1-eRF3 aberrant mRNA detection complex (5); RNA processing > RNA homeostasis > NMD Nonsense-Mediated Decay > SMG1C protein kinase complex (3); RNA processing > RNA homeostasis > NMD Nonsense-Mediated Decay > effector protein (UPF1) (1); RNA processing > RNA homeostasis > NMD Nonsense-Mediated Decay > co-effector protein (UPF2) (1); RNA processing > RNA homeostasis > NMD Nonsense-Mediated Decay > co-effector protein (UPF3) (2); RNA processing > RNA homeostasis > NMD Nonsense-Mediated Decay > effector protein (SMG7) (2)

RNA processing > RNA homeostasis > NMD Nonsense-Mediated Decay > eRF1-eRF3 aberrant mRNA detection complex (5):
- LOC110599846 (eukaryotic peptide chain release factor GTP-binding subunit ERF3A)
- LOC110613454 (eukaryotic peptide chain release factor subunit 1-3)
- LOC110625931 (eukaryotic peptide chain release factor subunit 1-3)
- LOC110617494 (eukaryotic peptide chain release factor GTP-binding subunit ERF3A)
- LOC110620352 (eukaryotic peptide chain release factor subunit 1-3)

RNA processing > RNA homeostasis > NMD Nonsense-Mediated Decay > SMG1C protein kinase complex (3):
- LOC110601200 (uncharacterized LOC110601200)
- LOC110612856 (uncharacterized LOC110612856)
- LOC110622019 (protein SMG9)

RNA processing > RNA homeostasis > NMD Nonsense-Mediated Decay > effector protein (UPF1) (1):
- LOC110604816 (regulator of nonsense transcripts 1 homolog)

RNA processing > RNA homeostasis > NMD Nonsense-Mediated Decay > co-effector protein (UPF2) (1):
- LOC110618587 (regulator of nonsense transcripts UPF2)

RNA processing > RNA homeostasis > NMD Nonsense-Mediated Decay > co-effector protein (UPF3) (2):
LOC110619245, LOC110624935

RNA processing > RNA homeostasis > NMD Nonsense-Mediated Decay > effector protein (SMG7) (2):
- LOC110629567 (protein SMG7)
- LOC110609789 (protein SMG7)
